Protein glycosylation in Paragonimus heterotremus

Class: Protein modification. Proteins placed by automatic annotation (unreviewed entries).

Member: alpha-1,3-mannosyl-glycoprotein 2-beta-N-acetylglucosaminyltransferase (EC 2.4.1.101). Genes: PHET_08724 (A0A8J4WFU1), PHET_08350 (A0A8J4WVN0)
  N(4)-(alpha-D-Man-(1->3)-[alpha-D-Man-(1->3)-[alpha-D-Man-(1->6)]-alpha-D-Man-(1->6)]-beta-D-Man-(1->4)-beta-D-GlcNAc-(1->4)-beta-D-GlcNAc)-L-asparaginyl-[protein] (N-glucan mannose isomer 5A1,2) + UDP-N-acetyl-alpha-D-glucosamine = N(4)-{beta-D-GlcNAc-(1->2)-alpha-D-Man-(1->3)-[alpha-D-Man-(1->3)-[alpha-D-Man-(1->6)]-alpha-D-Man-(1->6)]-beta-D-Man-(1->4)-beta-D-GlcNAc-(1->4)-beta-D-GlcNAc}-L-asparaginyl-[protein] + UDP + H(+) [RHEA:11456]
Member: UDP-N-acetylglucosamine--dolichyl-phosphate N-acetylglucosaminephosphotransferase (EC 2.7.8.15). Genes: PHET_02369 (A0A8J4WKP1)
  a di-trans,poly-cis-dolichyl phosphate + UDP-N-acetyl-alpha-D-glucosamine = an N-acetyl-alpha-D-glucosaminyl-diphospho-di-trans,poly-cis-dolichol + UMP [RHEA:13289]
Member: dolichyldiphosphatase (EC 3.6.1.43). Genes: PHET_04372 (A0A8J4TIJ1)
  a di-trans,poly-cis-dolichyl diphosphate + H2O = a di-trans,poly-cis-dolichyl phosphate + phosphate + H(+) [RHEA:14385]
Member: alpha-1,6-mannosyl-glycoprotein 6-beta-N-acetylglucosaminyltransferase (EC 2.4.1.155). Genes: PHET_11634 (A0A8J4SEU8), PHET_11592 (A0A8J4T188), PHET_04635 (A0A8J4T1R9), PHET_08095 (A0A8J4T871)
  N(4)-{beta-D-GlcNAc-(1->2)-[beta-D-GlcNAc-(1->4)]-alpha-D-Man-(1->3)-[beta-D-GlcNAc-(1->2)-alpha-D-Man-(1->6)]-beta-D-Man-(1->4)-beta-D-GlcNAc-(1->4)-beta-D-GlcNAc}-L-asparaginyl-[protein] + UDP-N-acetyl-alpha-D-glucosamine = N(4)-{beta-D-GlcNAc-(1->2)-[beta-D-GlcNAc-(1->4)]-alpha-D-Man-(1->3)-[beta-D-GlcNAc-(1->2)-[beta-D-GlcNAc-(1->6)]-alpha-D-Man-(1->6)]-beta-D-Man-(1->4)-beta-D-GlcNAc-(1->4)-beta-D-GlcNAc}-L-asparaginyl-[protein] + UDP + H(+) [RHEA:16921]
Member: dolichyl-phosphate beta-D-mannosyltransferase (EC 2.4.1.83). Genes: PHET_04955 (A0A8J4WH05)
  a di-trans,poly-cis-dolichyl phosphate + GDP-alpha-D-mannose = a di-trans,poly-cis-dolichyl beta-D-mannosyl phosphate + GDP [RHEA:21184]
Member: dolichyl-diphosphooligosaccharide--protein glycotransferase (EC 2.4.99.18). Genes: PHET_08398 (A0A8J4TC41), PHET_11243 (A0A8J4WTC0)
  a di-trans,poly-cis-dolichyl diphosphooligosaccharide + L-asparaginyl-[protein] = N(4)-(oligosaccharide-(1->4)-N-acetyl-beta-D-glucosaminyl-(1->4)-N-acetyl-beta-D-glucosaminyl)-L-asparaginyl-[protein] + a di-trans,poly-cis-dolichyl diphosphate + H(+) [RHEA:22980]
Member: galactosylgalactosylxylosylprotein 3-beta-glucuronosyltransferase (EC 2.4.1.135). Genes: PHET_11769 (A0A8J4T0J9), PHET_09143 (A0A8J4T3W9)
  3-O-(beta-D-galactosyl-(1->3)-beta-D-galactosyl-(1->4)-beta-D-xylosyl)-L-seryl-[protein] + UDP-alpha-D-glucuronate = 3-O-(beta-D-GlcA-(1->3)-beta-D-Gal-(1->3)-beta-D-Gal-(1->4)-beta-D-Xyl)-L-seryl-[protein] + UDP + H(+) [RHEA:24168]
Member: GDP-Man:Man1GlcNAc2-PP-dolichol alpha-1,3-mannosyltransferase (EC 2.4.1.132); GDP-Man:Man2GlcNAc2-PP-dolichol alpha-1,6-mannosyltransferase (EC 2.4.1.257). Genes: PHET_08872 (A0A8J4WF25)
  a beta-D-Man-(1->4)-beta-D-GlcNAc-(1->4)-alpha-D-GlcNAc-diphospho-di-trans,poly-cis-dolichol + GDP-alpha-D-mannose = an alpha-D-Man-(1->3)-beta-D-Man-(1->4)-beta-D-GlcNAc-(1->4)-alpha-D-GlcNAc-diphospho-di-trans,poly-cis-dolichol + GDP + H(+) [RHEA:29515]
  an alpha-D-Man-(1->3)-beta-D-Man-(1->4)-beta-D-GlcNAc-(1->4)-alpha-D-GlcNAc-diphospho-di-trans,poly-cis-dolichol + GDP-alpha-D-mannose = an alpha-D-Man-(1->3)-[alpha-D-Man-(1->6)]-beta-D-Man-(1->4)-beta-D-GlcNAc-(1->4)-alpha-D-GlcNAc-diphospho-di-trans,poly-cis-dolichol + GDP + H(+) [RHEA:29519]
Member: dolichyl-P-Man:Man7GlcNAc2-PP-dolichol alpha-1,6-mannosyltransferase (EC 2.4.1.260). Genes: PHET_09899 (A0A8J4SLM1)
  an alpha-D-Man-(1->2)-alpha-D-Man-(1->2)-alpha-D-Man-(1->3)-[alpha-D-Man-(1->2)-alpha-D-Man-(1->3)-alpha-D-Man-(1->6)]-beta-D-Man-(1->4)-beta-D-GlcNAc-(1->4)-alpha-D-GlcNAc-diphospho-di-trans,poly-cis-dolichol + a di-trans,poly-cis-dolichyl beta-D-mannosyl phosphate = an alpha-D-Man-(1->2)-alpha-D-Man-(1->2)-alpha-D-Man-(1->3)-[alpha-D-Man-(1->2)-alpha-D-Man-(1->3)-[alpha-D-Man-(1->6)]-alpha-D-Man-(1->6)]-beta-D-Man-(1->4)-beta-D-GlcNAc-(1->4)-alpha-D-GlcNAc-diphospho-di-trans,poly-cis-dolichol + a di-trans,poly-cis-dolichyl phosphate + H(+) [RHEA:29535]
Member: ditrans,polycis-polyprenyl diphosphate synthase [(2E,6E)-farnesyl diphosphate specific] (EC 2.5.1.87). Genes: PHET_04250 (A0A8J4TM04)
  n isopentenyl diphosphate + (2E,6E)-farnesyl diphosphate = a di-trans,poly-cis-polyprenyl diphosphate + n diphosphate [RHEA:53008]
Member: polyprenal reductase (EC 1.3.1.94). Genes: PHET_07711 (A0A8J4T6B8)
  a di-trans,poly-cis-dolichal + NADP(+) = a di-trans,poly-cis-polyprenal + NADPH + H(+) [RHEA:80727]
Other members. Genes: PHET_10452 (A0A8J4SJZ6), PHET_02118 (A0A8J4SSP1), PHET_12294 (A0A8J4SSR0), PHET_08203 (A0A8J4SWI8), PHET_07249 (A0A8J4SX48), PHET_05061 (A0A8J4SYA1), PHET_11117 (A0A8J4SYM7), PHET_09931 (A0A8J4SZ98), PHET_09932 (A0A8J4T0Q7), PHET_10490 (A0A8J4T1J1), PHET_08742 (A0A8J4T5V5), PHET_07015 (A0A8J4T9E3), PHET_06852 (A0A8J4TBM0), PHET_03450 (A0A8J4TE57), PHET_07468 (A0A8J4THA4), PHET_01252 (A0A8J4TMA3), PHET_08856 (A0A8J4WF62), PHET_07957 (A0A8J4WFZ1), PHET_03054 (A0A8J4WIC1), PHET_05462 (A0A8J4WIL9), PHET_05834 (A0A8J4WRB6), PHET_11080 (A0A8J4WSF9), PHET_06428 (A0A8J4WY74), PHET_03804 (A0A8J4X0Y8), PHET_03345 (A0A8J4X179)
